Target: Ankmy1
Organism: Rattus norvegicus (translated from human by orthology)
Evidence: text mining, prediction, high-throughput screens or automatic expansion of pathway diagrams; not curated as such by hand
Identifier: A0A8I5ZQ67

Text-mined or predicted regulation:
1. Transcription factors without a cited paper, each regulates transcription of Ankmy1: A0A8I5ZMQ8, Egr1, Ets1, Fos, Gata2, Spi1, Tfap2c [PAZAR, DoRothEA confidence D]; A0A8I5ZW83, A0A8I6AMA1, Clock, E2f6, Max, Mxi1, Pax5, Setdb1 [ReMap, DoRothEA confidence D]; A6HTZ6 [HOCOMOCO, JASPAR, ReMap, DoRothEA confidence C]; Myc [JASPAR, ReMap, DoRothEA confidence C]